Histidine metabolism in Ectothiorhodospira haloalkaliphila ATCC 51935
Subsystem of EMBL GEMs Ectothiorhodospira haloalkaliphila ATCC 51935, a genome-scale metabolic model of Ectothiorhodospira haloalkaliphila ATCC 51935. It holds 11 reactions and 13 genes.
The model file names no subsystems; reactions are grouped by the subsystem or pathway that their identifiers have in BiGG, VMH, KEGG or MetaCyc, so a group may be only a fragment of its pathway.

reaction | equation | compartment | EC | gene rule | PMID
Allantoate amidinohydrolase  reversible | Allantoate + H2O ⇌ (-)-Ureidoglycolate + Urea | cytosol | 3.5.3.4 | WP_025280248.1 | -
Phosphoribosylpyrophosphate synthetase | ATP + Alpha-D-Ribose 5-phosphate ⇌ AMP + H+ + 5-Phospho-alpha-D-ribose 1-diphosphate | cytosol | 2.7.6.1 | WP_082829831.1 | -
ATP phosphoribosyltransferase | ATP + 5-Phospho-alpha-D-ribose 1-diphosphate → Diphosphate + 1-(5-Phosphoribosyl)-ATP | cytosol | 2.4.2.17 | WP_025280585.1 | -
Phosphoribosyl-ATP pyrophosphatase | H2O + 1-(5-Phosphoribosyl)-ATP → H+ + Diphosphate + 1-(5-Phosphoribosyl)-AMP | cytosol | 3.6.1.31 | WP_025280364.1 | -
Phosphoribosyl-AMP cyclohydrolase | H2O + 1-(5-Phosphoribosyl)-AMP → 1-(5-Phosphoribosyl)-5-[(5-phosphoribosylamino)methylideneamino]imidazole-4-carboxamide | cytosol | 3.5.4.19 | WP_025280363.1 | -
1-(5-phosphoribosyl)-5-[(5-phosphoribosylamino)methylideneamino)imidazole-4-carboxamide isomerase | 1-(5-Phosphoribosyl)-5-[(5-phosphoribosylamino)methylideneamino]imidazole-4-carboxamide ⇌ 5-[(5-phospho-1-deoxyribulos-1-ylamino)methylideneamino]-1-(5-phosphoribosyl)imidazole-4-carboxamide | cytosol | 5.3.1.16 | WP_025280405.1 | -
Imidazole-glycerol-3-phosphate synthase | L-Glutamine + 5-[(5-phospho-1-deoxyribulos-1-ylamino)methylideneamino]-1-(5-phosphoribosyl)imidazole-4-carboxamide → 5-Amino-1-(5-Phospho-D-ribosyl)imidazole-4-carboxamide + D-erythro-1-(Imidazol-4-yl)glycerol 3-phosphate + L-Glutamate + H+ | cytosol | 4.1.3.- | WP_025280362.1 and WP_025280404.1 | -
Imidazoleglycerol-phosphate dehydratase | D-erythro-1-(Imidazol-4-yl)glycerol 3-phosphate → H2O + 3-(Imidazol-4-yl)-2-oxopropyl phosphate | cytosol | 4.2.1.19 | WP_025280403.1 | -
Histidinol-phosphate transaminase | L-Glutamate + 3-(Imidazol-4-yl)-2-oxopropyl phosphate → 2-Oxoglutarate + L-Histidinol phosphate | cytosol | 2.6.1.9 | WP_084306760.1 | -
Histidinol-phosphatase | H2O + L-Histidinol phosphate → L-Histidinol + Phosphate | cytosol | 3.1.3.15 | WP_025281466.1 or WP_025283036.1 | -
Histidinol dehydrogenase | H2O + L-Histidinol + 2 NAD+ → 3 H+ + L-Histidine + 2 NADH | cytosol | 1.1.1.23 | WP_025280587.1 | -